7,8-dihydroneopterin triphosphate biosynthesis in Metschnikowia bicuspidata

Class: Cofactor biosynthesis. Proteins placed by automatic annotation (unreviewed entries).

Other members. Genes: METBISCDRAFT_31141 (A0A4P9ZBH1)
